Methylglyoxal degradation in Thorsellia anophelis DSM 18579

Class: Secondary metabolite metabolism. Proteins placed by automatic annotation (unreviewed entries).

Sub-pathway: (R)-lactate from methylglyoxal
Step 1 of 2: lactoylglutathione lyase (EC 4.4.1.5). Genes: SAMN02583745_00759 (A0A1H9ZY03)
  (R)-S-lactoylglutathione = methylglyoxal + glutathione [RHEA:19069]
Step 2 of 2: hydroxyacylglutathione hydrolase (EC 3.1.2.6). Genes: gloB (SAMN02583745_00198, A0A1H9YD96)
  an S-(2-hydroxyacyl)glutathione + H2O = a 2-hydroxy carboxylate + glutathione + H(+) [RHEA:21864]
